Pathway: Acarbose and validamycin biosynthesis - Candidatus Electrothrix sp. GW3-4
KEGG pathway elgw00525
Organism: Candidatus Electrothrix sp. GW3-4 (Prokaryotes > Bacteria > Thermodesulfobacteriota > Electrothrix)
Genes are placed on KEGG's reference pathway by orthology. The organism may not use every step.
Only part of this genome's gene assignments is listed here.
Class: Metabolism > Biosynthesis of other secondary metabolites

[Reactions]
  dTDP-glucose => dTDP-4-oxo-6-deoxy-D-glucose. dTDP-glucose <=> dTDP-4-oxo-6-deoxy-D-glucose + H2O (R06513, EC 4.2.1.46). Catalysed by dTDP-glucose 4,6-dehydratase: rfbB (WGN25_06670).
